L-serine biosynthesis in Haloarcula vallismortis ATCC 29715

Class: Amino-acid biosynthesis. Proteins placed by automatic annotation (unreviewed entries).

Sub-pathway: L-serine from 3-phospho-D-glycerate
Step 1 of 3: phosphoglycerate dehydrogenase (EC 1.1.1.95). Genes: C437_14122 (M0J5T7)
  (2R)-3-phosphoglycerate + NAD(+) = 3-phosphooxypyruvate + NADH + H(+) [RHEA:12641]

Not placed at a step:
Other members. Genes: C437_05550 (M0JNR4)
